Organism: Anaerobacillus alkalidiazotrophicus. Proteins placed by automatic annotation (unreviewed entries).

Member: ribonucleoside-diphosphate reductase (EC 1.17.4.1). Genes: BKP45_01425 (A0A1S2MA67), BKP45_01430 (A0A1S2MCE2)
  a 2'-deoxyribonucleoside 5'-diphosphate + [thioredoxin]-disulfide + H2O = a ribonucleoside 5'-diphosphate + [thioredoxin]-dithiol [RHEA:23252]

Pathway: DNA replication (genetic information processing) in Anaerobacillus alkalidiazotrophicus.
